A KEGG organism pathway
Organism: Methylobacterium terrae (Prokaryotes > Bacteria > Alphaproteobacteria > Methylobacterium)
Projected from a reference pathway through KEGG orthologs, so not all of it need apply to this organism.

Reactions:
3-Cresol => 2,3-Dihydroxytoluene. 3-Cresol + Oxygen + NADPH + H+ <=> 2,3-Dihydroxytoluene + NADP+ + H2O (R03566, EC 1.14.13.7). Catalysed by phenol 2-monooxygenase (NADPH): DK419_05635.
4-Methylcatechol => 3-Methyl-cis,cis-hexadienedioate. 4-Methylcatechol + Oxygen <=> 3-Methyl-cis,cis-hexadienedioate (R05299, EC 1.13.11.1). Catalysed by catechol 1,2-dioxygenase: DK419_04225, catA (DK419_08720).
3-Methyl-cis,cis-hexadienedioate => 4-Methylmuconolactone. 4-Methylmuconolactone <=> 3-Methyl-cis,cis-hexadienedioate (R05300, EC 5.5.1.1). Catalysed by muconate cycloisomerase: DK419_01400, DK419_08725.
3-Methyl-cis,cis-hexadienedioate <=> 3-Methylmuconolactone (R09229, EC 5.5.1.1). Catalysed by muconate cycloisomerase: DK419_01400, DK419_08725.
3-Chloro-2-methyldienelactone => 3-Chloro-2-methylmaleylacetate. 3-Chloro-2-methyldienelactone + H2O <=> 3-Chloro-2-methylmaleylacetate (R09220, EC 3.1.1.45). Catalysed by carboxymethylenebutenolidase: DK419_12230.
2-Chloro-5-methyl-cis-dienelactone => 2-Chloro-5-methylmaleylacetate. 2-Chloro-5-methyl-cis-dienelactone + H2O <=> 2-Chloro-5-methylmaleylacetate (R09222, EC 3.1.1.45). Catalysed by carboxymethylenebutenolidase: DK419_12230.

Name of this pathway: Toluene degradation - Methylobacterium terrae
KEGG pathway mtea00623
Class: Metabolism > Xenobiotics biodegradation and metabolism
